# Protein biosynthesis > aminoacyl-tRNA synthetase activities > tryptophan-tRNA ligase

Organism: Solanum lycopersicum
Source: MapMan bin assignment (PLAZA 5.0)

Genes assigned to this bin (2):
- LOC101244069 (tryptophan--tRNA ligase, chloroplastic/mitochondrial)
- Solyc08g074410.4

Identifier: 17.2.20
Parent bin: Protein biosynthesis > aminoacyl-tRNA synthetase activities
